A KEGG organism pathway
Organism: Drosophila melanogaster (fruit fly) (Eukaryotes > Animals > Insects > Diptera)
The steps and any description are KEGG's general ones. This genome's genes are matched to them by orthology.

Reaction sequence 1 (genes listed for only part of it)
Step 1: Ammonia => L-Glutamine. ATP + L-Glutamate + Ammonia <=> ADP + Orthophosphate + L-Glutamine (R00253, EC 6.3.1.2). Catalysed by glutamine synthetase: Gs2 (Dmel_CG1743), Gs1 (Dmel_CG2718).
Step 2: L-Glutamine => Carbamoyl phosphate. 2 ATP + L-Glutamine + HCO3- + H2O <=> 2 ADP + Orthophosphate + L-Glutamate + Carbamoyl phosphate (R00575, EC 6.3.5.5). Catalysed by carbamoyl-phosphate synthase / aspartate carbamoyltransferase / dihydroorotase: r (Dmel_CG18572).
Step 3: Carbamoyl phosphate => L-Citrulline. Reaction R01398. No gene is listed for this step.
Step 4: L-Citrulline => N-(L-Arginino)succinate. ATP + L-Citrulline + L-Aspartate <=> AMP + Diphosphate + N-(L-Arginino)succinate (R01954, EC 6.3.4.5). Catalysed by argininosuccinate synthase: Ass (Dmel_CG1315).
Step 5: N-(L-Arginino)succinate => L-Arginine. N-(L-Arginino)succinate <=> Fumarate + L-Arginine (R01086, EC 4.3.2.1). Catalysed by argininosuccinate lyase: Argl (Dmel_CG9510).
Step 6: L-Arginine => CO2 + Ammonia. Reaction R13308. No gene is listed for this step.

Further reactions
  N-Acetylornithine => L-Ornithine. N-Acetylornithine + H2O <=> Acetate + L-Ornithine (R00669, EC 3.5.1.14). Catalysed by aminoacylase: CG17109 (Dmel_CG17109), CG17110 (Dmel_CG17110), CG6465 (Dmel_CG6465), CG6726 (Dmel_CG6726), CG6733 (Dmel_CG6733), CG6738 (Dmel_CG6738).
  L-Arginine => L-Ornithine + Urea. L-Arginine + H2O <=> L-Ornithine + Urea (R00551, EC 3.5.3.1). Catalysed by arginase: arg (Dmel_CG18104).
  L-Glutamate <=> Ammonia. L-Glutamate + NAD+ + H2O <=> 2-Oxoglutarate + Ammonia + NADH + H+ (R00243, EC 1.4.1.3). Catalysed by glutamate dehydrogenase (NAD(P)+): bb8 (Dmel_CG4434), Gdh (Dmel_CG5320).
  L-Glutamate <=> Ammonia. L-Glutamate + NADP+ + H2O <=> 2-Oxoglutarate + Ammonia + NADPH + H+ (R00248, EC 1.4.1.3). Catalysed by glutamate dehydrogenase (NAD(P)+): bb8, Gdh.
  L-Arginine <=> L-Citrulline. 2 L-Arginine + 4 Oxygen + 3 NADPH + 3 H+ <=> 2 Nitric oxide + 2 L-Citrulline + 3 NADP+ + 4 H2O (R00557, EC 1.14.13.39). Catalysed by nitric-oxide synthase, brain: Nos (Dmel_CG6713).
  L-Glutamine => Ammonia. L-Glutamine + H2O <=> L-Glutamate + Ammonia (R00256, EC 3.5.1.2, 6.3.5.5). Catalysed by glutaminase: GLS (Dmel_CG42708); carbamoyl-phosphate synthase / aspartate carbamoyltransferase / dihydroorotase: r.
  2-Oxoglutarate => L-Glutamate. L-Alanine + 2-Oxoglutarate <=> Pyruvate + L-Glutamate (R00258, EC 2.6.1.2). Catalysed by alanine transaminase: CG1640 (Dmel_CG1640).
  2-Oxoglutarate => L-Glutamate. L-Aspartate + 2-Oxoglutarate <=> Oxaloacetate + L-Glutamate (R00355, EC 2.6.1.1). Catalysed by aspartate aminotransferase, cytoplasmic: Got1 (Dmel_CG8430); aspartate aminotransferase, mitochondrial: Got2 (Dmel_CG4233).

Compounds on the reference map, across all species
CO2; Ammonia; L-Glutamate; 2-Oxoglutarate; L-Aspartate; L-Arginine; L-Glutamine; L-Ornithine; Urea; Fumarate; Carbamoyl phosphate; HCO3-; L-Citrulline; N-Acetylornithine; N-Acetyl-L-glutamate; Urea-1-carboxylate; N-Acetyl-L-glutamate 5-semialdehyde; N-(L-Arginino)succinate; N-Acetyl-L-glutamate 5-phosphate; N-Acetyl-L-citrulline; LysW-L-glutamate; LysW-L-glutamyl 5-phosphate; LysW-L-glutamate 5-semialdehyde; LysW-L-ornithine

Name of this pathway: Arginine biosynthesis - Drosophila melanogaster (fruit fly)
KEGG pathway dme00220
Class: Metabolism > Amino acid metabolism

Related pathways
  Citrate cycle (TCA cycle); Pyrimidine metabolism; Alanine, aspartate and glutamate metabolism; Arginine and proline metabolism; D-Amino acid metabolism; Nitrogen metabolism
